DTTP biosynthesis in Ignavibacterium album JCM 16511

Class: Pyrimidine metabolism. Proteins placed by automatic annotation (unreviewed entries).

Member: thymidylate synthase (EC 2.1.1.45). Genes: thyA (IALB_2115, I0ALG3)
  dUMP + (6R)-5,10-methylene-5,6,7,8-tetrahydrofolate = 7,8-dihydrofolate + dTMP [RHEA:12104]
